Acetyl-CoA biosynthesis in Thermobifida cellulosilytica TB100

Class: Metabolic intermediate biosynthesis. Proteins placed by automatic annotation (unreviewed entries).

Sub-pathway: acetyl-CoA from acetate
Step 1 of 2: acetate kinase (EC 2.7.2.1). Genes: ackA (AC529_03025, A0A147KLK7)
  acetate + ATP = acetyl phosphate + ADP [RHEA:11352]
